UMP biosynthesis via de novo pathway in Arthrobacter cheniae

Class: Pyrimidine metabolism. Proteins placed by automatic annotation (unreviewed entries).

Sub-pathway: (S)-dihydroorotate from bicarbonate
Step 1 of 3: carbamoyl-phosphate synthase (glutamine-hydrolyzing) (EC 6.3.5.5); glutaminase (EC 3.5.1.2). Genes: carA (D6T63_03825, A0A3A5MG22)
  hydrogencarbonate + L-glutamine + 2 ATP + H2O = carbamoyl phosphate + L-glutamate + 2 ADP + phosphate + 2 H(+) [RHEA:18633]
  L-glutamine + H2O = L-glutamate + NH4(+) [RHEA:15889]
Step 1 of 3: carbamoyl-phosphate synthase (glutamine-hydrolyzing) (EC 6.3.5.5); carbamoyl-phosphate synthase (ammonia) (EC 6.3.4.16). Genes: carB (D6T63_03820, A0A3A5M6T3)
  hydrogencarbonate + L-glutamine + 2 ATP + H2O = carbamoyl phosphate + L-glutamate + 2 ADP + phosphate + 2 H(+) [RHEA:18633]
  hydrogencarbonate + NH4(+) + 2 ATP = carbamoyl phosphate + 2 ADP + phosphate + 2 H(+) [RHEA:18029]
Step 2 of 3: aspartate carbamoyltransferase (EC 2.1.3.2). Genes: pyrB (D6T63_03840, A0A3A5MDL4)
  carbamoyl phosphate + L-aspartate = N-carbamoyl-L-aspartate + phosphate + H(+) [RHEA:20013]
Step 3 of 3: dihydroorotase (EC 3.5.2.3). Genes: pyrC (D6T63_03835, A0A3A5M479)
  (S)-dihydroorotate + H2O = N-carbamoyl-L-aspartate + H(+) [RHEA:24296]

Sub-pathway: orotate from (S)-dihydroorotate (quinone route)
Step 1 of 1: dihydroorotate dehydrogenase (quinone) (EC 1.3.5.2). Genes: pyrD (D6T63_03580, A0A3A5M5N5)
  (S)-dihydroorotate + a quinone = orotate + a quinol [RHEA:30187]

Sub-pathway: UMP from orotate
Step 1 of 2: orotate phosphoribosyltransferase (EC 2.4.2.10). Genes: pyrE (D6T63_08710, A0A3A5M3Z9)
  orotidine 5'-phosphate + diphosphate = orotate + 5-phospho-alpha-D-ribose 1-diphosphate [RHEA:10380]
Step 2 of 2: orotidine-5'-phosphate decarboxylase (EC 4.1.1.23). Genes: pyrF (D6T63_03815, A0A3A5MGX6)
  orotidine 5'-phosphate + H(+) = UMP + CO2 [RHEA:11596]
